Organism: Spodoptera exigua. Proteins placed by automatic annotation (unreviewed entries).

Sub-pathway: 2-oxobutanoate from L-threonine
Step 1 of 1: threonine ammonia-lyase (EC 4.3.1.19). Genes: HW555_014347 (A0A835G3X9)
  L-threonine = 2-oxobutanoate + NH4(+) [RHEA:22108]

Sub-pathway: L-isoleucine from 2-oxobutanoate
Step 1 of 4: acetolactate synthase (EC 2.2.1.6). Genes: HW555_014346 (A0A835L1K4)
  2 pyruvate + H(+) = (2S)-2-acetolactate + CO2 [RHEA:25249]
Step 3 of 4: dihydroxy-acid dehydratase (EC 4.2.1.9). Genes: HW555_014345 (A0A835KX99)
  (2R,3R)-2,3-dihydroxy-3-methylpentanoate = (S)-3-methyl-2-oxopentanoate + H2O [RHEA:27694]
  (2R)-2,3-dihydroxy-3-methylbutanoate = 3-methyl-2-oxobutanoate + H2O [RHEA:24809]

Pathway: L-isoleucine biosynthesis (amino-acid biosynthesis) in Spodoptera exigua.
